MapMan bin: Protein biosynthesis > ribosome biogenesis > large ribosomal subunit (LSU) > LSU proteome > component RPP2
Species: Zea mays
Database: MapMan bin assignment (MapMan store resource 537)
Identifier: 17.1.2.1.47
Parent bin: Protein biosynthesis > ribosome biogenesis > large ribosomal subunit (LSU) > LSU proteome

Genes assigned to this bin (7):
LOC103633783 LOC542323 LOC542337 LOC542338 LOC542340 LOC542551 Zm00001d009657
